# 313633 targets

Organism: Arabidopsis lyrata
Source: PlantRegMap
Method: promoter motif matches that lie in conserved elements or pass the FunTFBS conservation filter

Targets with a functional binding site (FunTFBS) (70):
938368, 471117, 484402, 916815, 487314, 927852, 918948, 910662, 481047, 940223, 476856, 492421, 941077, 890225, 910096, 476107, 478556, 480589, 486891, 945737, 497327, 476615, 491447, 896646, 317188,
480767, 479447, 482282, 329070, 473510, 929823, 471118, 927851, 480768, 890380, 349536, 476800, 945441, 314227, 488863, 486314, 932494, 325325, 922210, 908725, 346095, 323917, 915958, 470256, 477585,
479830, 481911, 476907, 476353, 472929, 921680, 486227, 942653, 941935, 477856, 929751, 929753, 952329, 477207, 473128, 486685, 326692, 934717, 494432, 485693

Targets with a motif in a conserved element (212):
470282, 946947, 931005, 478175, 933703, 922992, 477828, 935749, 358961, 933679, 481693, 496608, 339216, 950749, 494159, 493227, 332471, 494889, 480614, 926962, 319771, 477206, 492716, 929600, 933458,
907863, 336171, 492876, 925447, 951478, 491722, 930044, 921640, 900975, 939938, 346169, 892302, 941557, 476564, 488633, 488996, 481790, 901342, 487324, 318077, 472165, 889972, 474912, 358443, 491508,
924110, 480667, 479942, 947621, 328652, 472405, 476051, 477046, 934014, 480948, 355185, 487385, 494931, 938779, 937942, 472619, 927565, 934869, 489305, 472211, 934384, 951906, 483854, 472048, 904675,
334443, 493556, 322350, 329010, 483470, 478259, 493564, 481272, 495568, 479532, 487877, 890115, 934773, 933784, 889849, 920711, 905222, 495371, 481192, 477546, 931728, 945158, 477017, 486026, 340965,
478694, 485103, 323445, 927573, 490819, 475340, 950295, 352566, 486507, 493302, 926124, 471034, 897572, 473144, 897454, 472987, 494417, 912113, 484948, 890208, 489268, 478964, 329563, 477320, 473593,
472644, 487008, 899703, 496281, 323916, 490986, 481239, 916522, 493877, 332687, 493988, 925557, 484289, 484193, 327396, 919447, 472944, 921218, 471812, 315955, 910787, 480670, 474180, 931098, 497309,
313386, 490823, 479716, 926743, 941859, 489265, 896317, 484672, 493077, 496321, 937617, 477332, 472931, 483291, 935653, 312181, 473609, 486082, 934108, 485583, 914165, 316317, 320377, 930309, 481819,
902768, 938059, 892043, 911600, 327595, 925560, 888084, 923732, 474427, 489834, 475192, 940723, 489351, 492046, 477449, 321151, 921440, 354732, 313733, 488227, 344930, 348240, 899741, 941048, 933499,
492509, 907482, 490316, 484476, 483491, 490649, 348439, 475609, 347467, 317360, 475557, 471036
